One subsystem of AGORA2 Odoribacter splanchnicus ERR1203973, a genome-scale metabolic model of Odoribacter splanchnicus ERR1203973, version 2.01: 12 reactions and 12 genes.
Reactions are grouped by the subsystem they have in other AGORA2 strains.

1. 3,4-Dihydroxy-2-butanone-4-phosphate synthase, EC 4.1.99.12
   D-ribulose 5-phosphate(2-) → 3,4-dihydroxy-2-butanone 4-phosphate + Formate + proton  (cytoplasm)
   Genes: ERR1203973.contigs.RAST.CDS.395 and ERR1203973.contigs.RAST.CDS.395

2. riboflavin synthase, EC 2.5.1.9
   4-(1-D-Ribitylamino)-5-aminouracil + 3,4-dihydroxy-2-butanone 4-phosphate → 6,7-Dimethyl-8-(1-D-ribityl)lumazine + 2 Water + hydrogenphosphate  (cytoplasm)
   Genes: ERR1203973.contigs.RAST.CDS.394

3. riboflavin synthase, EC 2.5.1.9
   2 6,7-Dimethyl-8-(1-D-ribityl)lumazine → 4-(1-D-Ribitylamino)-5-aminouracil + Riboflavin  (cytoplasm)
   Genes: ERR1203973.contigs.RAST.CDS.396

4. Riboflavin Kinase, EC 2.7.1.26
   ATP + Riboflavin → ADP + FMN + proton  (cytoplasm)
   Genes: ERR1203973.contigs.RAST.CDS.2671 and ERR1203973.contigs.RAST.CDS.2671

5. FMN Adenylyltransferase, EC 2.7.7.2
   ATP + FMN + proton → Flavin adenine dinucleotide oxidized + Diphosphate  (cytoplasm)
   Genes: ERR1203973.contigs.RAST.CDS.2671 and ERR1203973.contigs.RAST.CDS.2671

6. Ferroxidase, EC 1.16.3.1
   4 Fe2+ + 4 proton + O2 → 4 Fe3+ + 2 Water  (cytoplasm)
   Genes: ERR1203973.contigs.RAST.CDS.3620 or ERR1203973.contigs.RAST.CDS.982

7. GTP cyclohydrolase II, EC 3.5.4.25
   GTP + 3 Water → 2,5-Diamino-6-hydroxy-4-(5-phosphoribosylamino)-pyrimidine + Formate + 2 proton + Diphosphate  (cytoplasm)
   Genes: ERR1203973.contigs.RAST.CDS.395

8. diaminohydroxyphosphoribosylaminopyrimidine deaminase, EC 3.5.4.26
   2,5-Diamino-6-hydroxy-4-(5-phosphoribosylamino)-pyrimidine + Water + proton → 5-Amino-6-(5-phosphoribosylamino)uracil + Ammonium  (cytoplasm)
   Genes: ERR1203973.contigs.RAST.CDS.397 and ERR1203973.contigs.RAST.CDS.397

9. 5-amino-6-(5-phosphoribosylamino)uracil reductase, EC 1.1.1.193
   5-Amino-6-(5-phosphoribosylamino)uracil + proton + Nicotinamide adenine dinucleotide phosphate - reduced → 5-Amino-6-(5-phosphoribitylamino)uracil + Nicotinamide adenine dinucleotide phosphate  (cytoplasm)
   Genes: ERR1203973.contigs.RAST.CDS.397

10. pyrimidine phosphatase, EC 3.1.3.-
   5-Amino-6-(5-phosphoribitylamino)uracil + Water → 4-(1-D-Ribitylamino)-5-aminouracil + hydrogenphosphate  (cytoplasm)

11. GTP diphosphokinase, EC 2.7.6.5
   ATP + GTP → AMP + Guanosine 3-diphosphate 5-triphosphate + proton  (cytoplasm)
   Genes: ERR1203973.contigs.RAST.CDS.1475 or ERR1203973.contigs.RAST.CDS.3059

12. 5-Nucleotidase (dTMP), EC 3.1.3.35, 3.1.3.5, 3.1.3.89
   Water + NMN → hydrogenphosphate + N-Ribosylnicotinamide  (cytoplasm)
   Genes: ERR1203973.contigs.RAST.CDS.2311 or ERR1203973.contigs.RAST.CDS.2795 or ERR1203973.contigs.RAST.CDS.17

Genes: ERR1203973.contigs.RAST.CDS.397, ERR1203973.contigs.RAST.CDS.395, ERR1203973.contigs.RAST.CDS.3620, ERR1203973.contigs.RAST.CDS.982, ERR1203973.contigs.RAST.CDS.2671, ERR1203973.contigs.RAST.CDS.1475, ERR1203973.contigs.RAST.CDS.3059, ERR1203973.contigs.RAST.CDS.2311, ERR1203973.contigs.RAST.CDS.2795, ERR1203973.contigs.RAST.CDS.17, ERR1203973.contigs.RAST.CDS.394, ERR1203973.contigs.RAST.CDS.396

Subsystem: Vitamin B2 metabolism